L-tryptophan degradation I (via anthranilate) in Minicystis rosea
Subsystem of Minicystis-rosea (paromita98/RECONSTRUCTION-OF-GENOME-SCALE-METABOLIC-MODEL), a genome-scale metabolic model of Minicystis rosea. It holds 5 reactions and 1 gene.

1. L-tryptophan:oxygen 2,3-oxidoreductase (decyclizing) (rxn00478_c0), EC 1.13.11.11, 1.13.11.52
   O2 + L-Tryptophan => N-Formylkynurenine  (cytosol)
   Genes: NZ_CP016211_1_10221931_10220807

2. 5-hydroxy-L-tryptophan:oxygen 2,3-dioxygenase (indole-decyclizing) (rxn01949_c0), EC 1.13.11.11, 1.13.11.52
   O2 + 5-Hydroxy-L-tryptophan => 5-Hydroxy-N-formylkynurenine  (cytosol)
   Genes: NZ_CP016211_1_10221931_10220807

3. 5-hydroxytryptamine:oxygen 2,3-dioxygenase (indole-decyclizing) (rxn02082_c0), EC 1.13.11.11, 1.13.11.52
   O2 + Serotonin => Formyl-5-hydroxykynurenamine  (cytosol)
   Genes: NZ_CP016211_1_10221931_10220807

4. melatonin:oxygen 2,3-dioxygenase (indole-decyclizing) (rxn02592_c0), EC 1.13.11.11, 1.13.11.52
   O2 + Melatonin => Formyl-N-acetyl-5-methoxykynurenamine  (cytosol)
   Genes: NZ_CP016211_1_10221931_10220807

5. D-tryptophan:oxygen 2,3-oxidoreductase (decyclizing) (rxn05090_c0), EC 1.13.11.11, 1.13.11.52
   O2 + D-Tryptophan => N-Formyl-D-kynurenine  (cytosol)
   Genes: NZ_CP016211_1_10221931_10220807